One subsystem of AGORA2 Brachyspira aalborgi PC5099IV, a genome-scale metabolic model of Brachyspira aalborgi PC5099IV, version 2.01: 24 reactions and 14 genes.

1. (R)-2,3-Dihydroxy-3-methylpentanoate:NADP+ oxidoreductase, EC 1.1.1.86
   (R)-2,3-Dihydroxy-3-methylpentanoate + NADP+ ⇌ (R)-3-Hydroxy-3-methyl-2-oxopentanoate + H+ + NADPH  (cytosol)
   Genes: Brachyspira_aalborgi_PC5099IV__.RAST.CDS.2258

2. (S)-2-Aceto-2-hydroxybutanoate isomerase, EC 1.1.1.86, 5.4.99.3
   (S)-2-Aceto-2-hydroxybutanoate ⇌ (R)-3-Hydroxy-3-methyl-2-oxopentanoate  (cytosol)
   Genes: Brachyspira_aalborgi_PC5099IV__.RAST.CDS.2258

3. acyl-CoA dehydrogenase (Isobutiryl-CoA), EC 1.3.8.1
   2 isobutyryl-CoA(4-) + O2 → 2 2-Methylprop-2-enoyl-CoA + 2 H2O  (cytosol)
   Genes: Brachyspira_aalborgi_PC5099IV__.RAST.CDS.2382

4. dihydroxy-acid dehydratase (2,3-dihydroxy-3-methylbutanoate), EC 4.2.1.9
   (R)-2,3-Dihydroxy-3-methylbutanoate → 3-methyl-2-oxobutanoate + H2O  (cytosol)
   Genes: Brachyspira_aalborgi_PC5099IV__.RAST.CDS.2132

5. 3-methyl-2-oxobutanoate synthase, EC 2.3.3.13, 4.1.3.12
   3-Carboxy-3-hydroxy-4-methylpentanoate + CoA + H+ ⇌ 3-methyl-2-oxobutanoate + Acetyl-CoA + H2O  (cytosol)
   Genes: Brachyspira_aalborgi_PC5099IV__.RAST.CDS.2259

6. Dihydroxy-acid dehydratase (2,3-dihydroxy-3-methylpentanoate), EC 4.2.1.9
   (R)-2,3-Dihydroxy-3-methylpentanoate → 3-methyl-2-oxopentanoate + H2O  (cytosol)
   Genes: Brachyspira_aalborgi_PC5099IV__.RAST.CDS.2132

7. 2-oxoisovalerate dehydrogenase (acylating; 3-methyl-2-oxopentanoate), EC 1.2.1.25
   3-methyl-2-oxopentanoate + CoA + NAD+ → 2-methylbutanoyl-CoA(4-) + CO2 + NADH  (cytosol)

8. (S)-2-methylbutanoyl-CoA:oxygen 2,3-oxidoreductase, EC 1.3.8.1
   2 2-methylbutanoyl-CoA(4-) + O2 → 2 2-methylcrotonoyl-CoA(4-) + 2 H2O  (cytosol)
   Genes: Brachyspira_aalborgi_PC5099IV__.RAST.CDS.2382

9. 3 hydroxyisobutyrate dehydrogenase, EC 1.1.1.31
   3-hydroxy-2-methylpropanoate + NAD+ → 2-methyl-3-oxopropanoate + H+ + NADH  (cytosol)
   Genes: Brachyspira_aalborgi_PC5099IV__.RAST.CDS.1352

10. methylmalonate-semialdehyde dehydrogenase, EC 1.2.1.27
   2-methyl-3-oxopropanoate + CoA + NAD+ → CO2 + NADH + Propanoyl-CoA  (cytosol)
   Genes: Brachyspira_aalborgi_PC5099IV__.RAST.CDS.1266

11. 3-isopropylmalate dehydrogenase (EC 1.1.1.85)
   3-Carboxy-2-hydroxy-4-methylpentanoate + NAD+ ⇌ 3-Carboxy-4-methyl-2-oxopentanoate + H+ + NADH  (cytosol)
   Genes: Brachyspira_aalborgi_PC5099IV__.RAST.CDS.2262

12. 3-isopropylmalate dehydratase, EC 4.2.1.33
   3-Carboxy-2-hydroxy-4-methylpentanoate ⇌ 2-Isopropylmaleate + H2O  (cytosol)
   Genes: Brachyspira_aalborgi_PC5099IV__.RAST.CDS.2261 or Brachyspira_aalborgi_PC5099IV__.RAST.CDS.2260 or (Brachyspira_aalborgi_PC5099IV__.RAST.CDS.2260 and Brachyspira_aalborgi_PC5099IV__.RAST.CDS.2261)

13. 2-isopropylmalate hydratase, EC 4.2.1.33
   2-Isopropylmaleate + H2O ⇌ 3-Carboxy-3-hydroxy-4-methylpentanoate  (cytosol)
   Genes: Brachyspira_aalborgi_PC5099IV__.RAST.CDS.2261 or Brachyspira_aalborgi_PC5099IV__.RAST.CDS.2260 or (Brachyspira_aalborgi_PC5099IV__.RAST.CDS.2260 and Brachyspira_aalborgi_PC5099IV__.RAST.CDS.2261)

14. ketol-acid reductoisomerase (2,3-dihydroxy-3-methylbutanoate), EC 1.1.1.86
   (R)-2,3-Dihydroxy-3-methylbutanoate + NADP+ ⇌ (S)-2-Acetolactate + H+ + NADPH  (cytosol)
   Genes: Brachyspira_aalborgi_PC5099IV__.RAST.CDS.2258

15. 2-Acetolactate pyruvate-lyase (carboxylating), EC 2.2.1.6
   (S)-2-Acetolactate + Thiamine diphosphate ⇌ Hydroxy ethyl Thiamin diphosphate + Pyruvate  (cytosol)
   Genes: Brachyspira_aalborgi_PC5099IV__.RAST.CDS.2257 and Brachyspira_aalborgi_PC5099IV__.RAST.CDS.2256

16. (S)-2-Aceto-2-hydroxybutanoate pyruvate-lyase (carboxylating), EC 2.2.1.6
   2-Oxobutanoate + Hydroxy ethyl Thiamin diphosphate ⇌ (S)-2-Aceto-2-hydroxybutanoate + Thiamine diphosphate  (cytosol)
   Genes: Brachyspira_aalborgi_PC5099IV__.RAST.CDS.2256 and Brachyspira_aalborgi_PC5099IV__.RAST.CDS.2257

17. pyruvatethiamin diphosphate acetaldehydetransferase, EC 2.2.1.6
   H+ + Pyruvate + Thiamine diphosphate → CO2 + Hydroxy ethyl Thiamin diphosphate  (cytosol)
   Genes: Brachyspira_aalborgi_PC5099IV__.RAST.CDS.2257 and Brachyspira_aalborgi_PC5099IV__.RAST.CDS.2256

18. (S)-2-Acetolactate isomerase, EC 5.4.99.3, 1.1.1.86
   (S)-2-Acetolactate ⇌ 2-Oxo-3-hydroxyisovalerate  (cytosol)
   Genes: Brachyspira_aalborgi_PC5099IV__.RAST.CDS.2258

19. ketol-acid reductoisomerase (2,3-dihydroxy-3-methylbutanoate), EC 1.1.1.86
   (R)-2,3-Dihydroxy-3-methylbutanoate + NADP+ ⇌ 2-Oxo-3-hydroxyisovalerate + H+ + NADPH  (cytosol)
   Genes: Brachyspira_aalborgi_PC5099IV__.RAST.CDS.2258

20. L-leucine:NAD+ oxidoreductase(deaminating), EC 1.4.1.9
   H2O + L-leucine + NAD+ ⇌ 4-methyl-2-oxopentanoate + H+ + NADH + Ammonium  (cytosol)

21. 2-oxoisovalerate dehydrogenase (acylating; 4-methyl-2-oxopentaoate), EC 1.2.1.25
   4-methyl-2-oxopentanoate + CoA + NAD+ ⇌ CO2 + Isovaleryl-CoA + NADH  (cytosol)

22. 2-Methylacetyl-CoA thiolase, EC 2.3.1.16
   2-methylacetoacetyl-CoA(4-) + CoA → Acetyl-CoA + Propanoyl-CoA  (cytosol)
   Genes: Brachyspira_aalborgi_PC5099IV__.RAST.CDS.1350

23. methylmalonate-semialdehyde dehydrogenase (malonic semialdehyde), EC 1.2.1.27
   CoA + 3-oxopropanoate + NAD+ → Acetyl-CoA + CO2 + NADH  (cytosol)
   Genes: Brachyspira_aalborgi_PC5099IV__.RAST.CDS.1266

24. 3-oxoacid CoA-transferase (Succinyl-CoA: acetoacetate), EC 2.8.3.5
   Acetoacetate + Succinyl-CoA ⇌ Acetoacetyl-CoA + Succinate  (cytosol)
   Genes: Brachyspira_aalborgi_PC5099IV__.RAST.CDS.1838 and Brachyspira_aalborgi_PC5099IV__.RAST.CDS.1837

Subsystem: Valine, leucine, and isoleucine metabolism